Organism: Flintibacter hominis. Proteins placed by automatic annotation (unreviewed entries).

Sub-pathway: D-alanine from L-alanine
Step 1 of 1: alanine racemase (EC 5.1.1.1). Genes: alr (H8S11_12195, A0A8J6J178)
  L-alanine = D-alanine [RHEA:20249]

Pathway: D-alanine biosynthesis (amino-acid biosynthesis) in Flintibacter hominis.
